A KEGG organism pathway
Organism: Komagataeibacter oboediens (Prokaryotes > Bacteria > Alphaproteobacteria > Komagataeibacter)
Projected from a reference pathway through KEGG orthologs, so not all of it need apply to this organism.

Reaction sequence 1
1) Sulfate <=> Adenylyl sulfate. ATP + Sulfate <=> Diphosphate + Adenylyl sulfate (R00529, EC 2.7.7.4). Catalysed by bifunctional enzyme CysN/CysC: cysC (LV478_15850); sulfate adenylyltransferase subunit 2: LV478_15855.
2) Adenylyl sulfate => 3'-Phosphoadenylyl sulfate. ATP + Adenylyl sulfate <=> ADP + 3'-Phosphoadenylyl sulfate (R00509, EC 2.7.1.25). Catalysed by bifunctional enzyme CysN/CysC: cysC.
3) 3'-Phosphoadenylyl sulfate => Sulfite. Thioredoxin + 3'-Phosphoadenylyl sulfate <=> Thioredoxin disulfide + Sulfite + Adenosine 3',5'-bisphosphate (R02021, EC 1.8.4.8). Catalysed by phosphoadenosine phosphosulfate reductase: LV478_15860.
4) Sulfite <=> Hydrogen sulfide. Hydrogen sulfide + 3 NADP+ + 3 H2O <=> Sulfite + 3 NADPH + 3 H+ (R00858, EC 1.8.1.2). Catalysed by sulfite reductase (NADPH) flavoprotein alpha-component: LV478_14380; sulfite reductase (NADPH) hemoprotein beta-component: LV478_15840.

Reaction sequence 2
1) L-Serine => O-Acetyl-L-serine. L-Serine + Acetyl-CoA <=> O-Acetyl-L-serine + CoA (R00586, EC 2.3.1.30). Catalysed by serine O-acetyltransferase: cysE (LV478_07740).
2) O-Acetyl-L-serine + Hydrogen sulfide => L-Cysteine. O-Acetyl-L-serine + Hydrogen sulfide <=> L-Cysteine + Acetate (R00897, EC 2.5.1.47). Catalysed by cysteine synthase: cysK (LV478_03320), LV478_03995.

Further reactions
3'-Phosphoadenylyl sulfate => Adenylyl sulfate. 3'-Phosphoadenylyl sulfate + H2O <=> Adenylyl sulfate + Orthophosphate (R00508, EC 3.1.3.7). Catalysed by 3'(2'), 5'-bisphosphate nucleotidase: cysQ (LV478_17540).
O-Succinyl-L-homoserine + Hydrogen sulfide => Succinate + L-Homocysteine. O-Succinyl-L-homoserine + Hydrogen sulfide <=> L-Homocysteine + Succinate (R01288, EC 2.5.1.-). Catalysed by O-succinylhomoserine sulfhydrylase: metZ (LV478_03895).
Hydrogen sulfide => Polysulfide. n Hydrogen sulfide + n Quinone <=> Polysulfide + n Hydroquinone (R10152, EC 1.8.5.4). Catalysed by sulfide:quinone oxidoreductase: LV478_03710.
Thiosulfate => Sulfite. Thiosulfate + Cyanide ion <=> Sulfite + Thiocyanate (R01931, EC 2.8.1.1). Catalysed by thiosulfate/3-mercaptopyruvate sulfurtransferase: LV478_15250, LV478_15340.
L-Homoserine => O-Succinyl-L-homoserine. Succinyl-CoA + L-Homoserine <=> CoA + O-Succinyl-L-homoserine (R01777, EC 2.3.1.46). Catalysed by homoserine O-acetyltransferase/O-succinyltransferase: LV478_16900.
Alkanesulfonate => Sulfite. Alkanesulfonate + Reduced FMN + Oxygen <=> Aldehyde + FMN + Sulfite + H2O (R07210, EC 1.14.14.5). Catalysed by alkanesulfonate monooxygenase: LV478_02665, LV478_02690.
Methanesulfonic acid => Sulfite. Methanesulfonic acid + Reduced FMN + Oxygen <=> FMN + Sulfite + H2O + Formaldehyde (R10206, EC 1.14.14.34, 1.14.14.5). Catalysed by alkanesulfonate monooxygenase: LV478_02665, LV478_02690.

Other genes on the map
LV478_12200: sulfate ABC transporter substrate-binding protein [K23163]
cysT (LV478_12195): sulfate ABC transporter permease subunit CysT [K02046]
LV478_12190: sulfate ABC transporter permease subunit [K02047]
LV478_12185: ATP-binding cassette domain-containing protein [K02045; EC 7.3.2.3]
LV478_02705: aliphatic sulfonate ABC transporter substrate-binding protein [K15553]
LV478_16735: ABC transporter substrate-binding protein [K15553]
LV478_17800: ABC transporter substrate-binding protein [K15553]
LV478_02700: ABC transporter permease [K15554]
LV478_17795: ABC transporter permease [K15554]
LV478_02695: ABC transporter ATP-binding protein [K15555; EC 7.6.2.14]
LV478_17790: ABC transporter ATP-binding protein [K15555; EC 7.6.2.14]

Compounds on the reference map, across all species
Acetate; Succinate; 3'-Phosphoadenylyl sulfate; Adenosine 3',5'-bisphosphate; Sulfate; L-Serine; Acetaldehyde; Sulfur; Sulfite; L-Cysteine; L-Homocysteine; Adenylyl sulfate; Taurine; L-Homoserine; Hydrogen sulfide; Thiosulfate; Methanethiol; Dimethyl sulfide; O-Acetyl-L-serine; O-Succinyl-L-homoserine; Trithionate; Tetrathionate; 2-(Methylthio)ethanesulfonate; S,S-Dimethyl-beta-propiothetin; 3-(Methylthio)propanoate; Dimethyl sulfone; Dimethyl sulfoxide; Methanesulfonic acid; Alkanesulfonate; S-Sulfanylglutathione; Polysulfide; 3-(Methylthio)propanoyl-CoA; 3-(Methylthio)acryloyl-CoA; Protein-trisulfide

The pathway described above: Sulfur metabolism - Komagataeibacter oboediens
KEGG pathway koi00920
Class: Metabolism > Energy metabolism

Sulfur is an essential element for life and the metabolism of organic sulfur compounds plays an important role in the global sulfur cycle. Sulfur occurs in various oxidation states ranging from +6 in sulfate to -2 in sulfide (H2S). Sulfate reduction can occur in both an energy consuming assimilatory pathway and an energy producing dissimilatory pathway. The assimilatory pathway, which is found in a wide range of organisms, produces reduced sulfur compounds for the biosynthesis of S-containing amino acids and does not lead to direct excretion of sulfide. In the dissimilatory pathway, which is restricted to obligatory anaerobic bacterial and archaeal lineages, sulfate (or sulfur) is the terminal electron acceptor of the respiratory chain producing large quantities of inorganic sulfide. Both pathways start from the activation of sulfate by reaction with ATP to form adenylyl sulfate (APS). In the assimilatory pathway APS is converted to 3'-phosphoadenylyl sulfate (PAPS) and then reduced to sulfite, and sulfite is further reduced to sulfide by the assimilatory sulfite reductase. In the dissimilatory pathway APS is directly reduced to sulfite, and sulfite is further reduced to sulfide by the dissimilatory sulfite reductase. The capacity for oxidation of sulfur is quite widespread among bacteria and archaea, comprising phototrophs and chemolithoautotrophs. The SOX (sulfur-oxidation) system is a well-known sulfur oxidation pathway and is found in both photosynthetic and non-photosynthetic sulfur-oxidizing bacteria. Green sulfur bacteria and purple sulfur bacteria carry out anoxygenic photosynthesis with reduced sulfur compounds such as sulfide and elemental sulfur, as well as thiosulfate (in some species with the SOX system), as the electron donor for photoautotrophic growth. In some chemolithoautotrophic sulfur oxidizers (such as Thiobacillus denitrificans), it has been suggested that dissimilatory sulfur reduction enzymes operate in the reverse direction, forming a sulfur oxidation pathway from sulfite to APS and then to sulfate.

Modules complete in this genome
Cysteine biosynthesis, serine => cysteine (M00021)
Assimilatory sulfate reduction, sulfate => H2S (M00176)

Related pathways
Glycine, serine and threonine metabolism; Cysteine and methionine metabolism; Methane metabolism; Other carbon fixation pathways
